# Oxidative phosphorylation - Propithecus coquereli (Coquerel's sifaka)
KEGG pathway pcoq00190
Organism: Propithecus coquereli (Coquerel's sifaka) (Eukaryotes > Animals > Mammals > Primates)
Genes are placed on KEGG's reference pathway by orthology. The organism may not use every step.
Class: Metabolism > Energy metabolism

Reactions
  Succinate + Quinone => Fumarate + Hydroquinone. Quinone + Succinate <=> Hydroquinone + Fumarate (R02164, EC 1.3.5.1). Catalysed by succinate dehydrogenase (ubiquinone) flavoprotein subunit: SDHA (105823056); succinate dehydrogenase (ubiquinone) iron-sulfur subunit: SDHB (105824864); succinate dehydrogenase (ubiquinone) membrane anchor subunit: SDHD (105822197), 105827532.
  Ubiquinone + NADH + H+ => Ubiquinol + NAD+. Ubiquinone + NADH + H+ + 4 H+ <=> Ubiquinol + NAD+ + 4 H+ (R11945, EC 7.1.1.2). Catalysed by NADH-ubiquinone oxidoreductase chain 1: ND1 (6458118); NADH-ubiquinone oxidoreductase chain 2: ND2 (6458121); NADH-ubiquinone oxidoreductase chain 3: ND3 (6458120); NADH-ubiquinone oxidoreductase chain 4: ND4 (6458127); NADH-ubiquinone oxidoreductase chain 4L: ND4L (6458117); NADH-ubiquinone oxidoreductase chain 5: ND5 (6458126); NADH-ubiquinone oxidoreductase chain 6: ND6 (6458119); NADH dehydrogenase (ubiquinone) Fe-S protein 1: NDUFS1 (105823905); NADH dehydrogenase (ubiquinone) Fe-S protein 2: NDUFS2 (105806434); NADH dehydrogenase (ubiquinone) Fe-S protein 3: NDUFS3 (105811072); NADH dehydrogenase (ubiquinone) Fe-S protein 7: NDUFS7 (105811289); NADH dehydrogenase (ubiquinone) Fe-S protein 8: NDUFS8 (105827413); NADH dehydrogenase (ubiquinone) flavoprotein 1: NDUFV1 (105827373); NADH dehydrogenase (ubiquinone) flavoprotein 2: NDUFV2 (105813610).
  Ubiquinone + Succinate <=> Ubiquinol + Fumarate (R13223, EC 1.3.5.1). Catalysed by succinate dehydrogenase (ubiquinone) flavoprotein subunit: SDHA; succinate dehydrogenase (ubiquinone) iron-sulfur subunit: SDHB.

Other genes on the map
  NDUFA6 (105805267): NADH dehydrogenase [ubiquinone] 1 alpha subcomplex subunit 6 [K03950]
  ATP5F1E (105805900): ATP synthase subunit epsilon, mitochondrial [K02135]
  ATP5MF (105805997): ATP synthase subunit f, mitochondrial [K02130]
  NDUFB5 (105806237): NADH dehydrogenase [ubiquinone] 1 beta subcomplex subunit 5, mitochondrial [K03961]
  105806701: cytochrome c oxidase subunit 7b [K02271]
  ATP5PF (105806914): ATP synthase-coupling factor 6, mitochondrial isoform X1 [K02131]
  105807023: cytochrome c oxidase subunit 6a [K02266]
  105807267: cytochrome c oxidase subunit 5a [K02264]
  105807308: F-type H+-transporting ATPase subunit gamma [K02136]
  105807375: cytochrome c [K08738]
  ATP6V1G1 (105807737): V-type proton ATPase subunit G 1 [K02152]
  NDUFA7 (105807952): NADH dehydrogenase [ubiquinone] 1 alpha subcomplex subunit 7 [K03951]
  ATP12A (105808129): potassium-transporting ATPase alpha chain 2 [K01544; EC 7.2.2.19]
  105808354: cytochrome c oxidase subunit 5b [K02265]
  ATP5F1C (105808520): ATP synthase subunit gamma, mitochondrial [K02136]
  105808553: cytochrome c oxidase copper chaperone [K02260]
  NDUFB4 (105808667): NADH dehydrogenase [ubiquinone] 1 beta subcomplex subunit 4 [K03960]
  LHPP (105808719): phospholysine phosphohistidine inorganic pyrophosphate phosphatase [K11725; EC 3.6.1.1, 3.1.3.-]
  ATP5F1A (105808883): ATP synthase subunit alpha, mitochondrial [K02132]
  NDUFB7 (105808983): NADH dehydrogenase [ubiquinone] 1 beta subcomplex subunit 7 [K03963]
  ATP6V0A4 (105809009): V-type proton ATPase 116 kDa subunit a isoform 4 [K02154]
  105809322: cytochrome c oxidase subunit 6b [K02267]
  NDUFA3 (105809556): NADH dehydrogenase [ubiquinone] 1 alpha subcomplex subunit 3 [K03947]
  105809719: NADH dehydrogenase (ubiquinone) 1 alpha subcomplex subunit 2 [K03946]
  105809747: cytochrome c oxidase subunit 6c [K02268]
  ATP6V0D2 (105809748): V-type proton ATPase subunit d 2 [K02146]
  ATP6V1C1 (105809778): V-type proton ATPase subunit C 1 [K02148]
  105809797: ubiquinol-cytochrome c reductase subunit 7 [K00417]
  105810204: ubiquinol-cytochrome c reductase subunit 9 [K00419]
  105810555: cytochrome c [K08738]
  105810742: cytochrome c oxidase subunit 7c [K02272]
  105810895: ubiquinol-cytochrome c reductase core subunit 2 [K00415]
  NDUFAB1 (105810924): acyl carrier protein, mitochondrial [K03955]
  105811110: cytochrome c oxidase subunit 7a [K02270]
  ATP5F1D (105811230): ATP synthase subunit delta, mitochondrial [K02134]
  105811286: ubiquinol-cytochrome c reductase subunit 10 [K00420]
  105811799: cytochrome c oxidase subunit 7a [K02270]
  NDUFA11 (105811892): NADH dehydrogenase [ubiquinone] 1 alpha subcomplex subunit 11 [K03956]
  ATP6V1B1 (105812065): V-type proton ATPase subunit B, kidney isoform [K02147]
  105812168: cytochrome c oxidase subunit 4 [K02263]
  NDUFS5 (105812318): NADH dehydrogenase [ubiquinone] iron-sulfur protein 5 [K03938]
  105812509: cytochrome c [K08738]
  105812563: cytochrome b-c1 complex subunit Rieske, mitochondrial [K00411; EC 7.1.1.8]
  NDUFB10 (105813050): NADH dehydrogenase [ubiquinone] 1 beta subcomplex subunit 10 [K03966]
  ATP6V0C (105813115): V-type proton ATPase 16 kDa proteolipid subunit [K02155]
  105813404: ubiquinol-cytochrome c reductase cytochrome c1 subunit [K00413]
  ATP6V1C2 (105814028): V-type proton ATPase subunit C 2 isoform X1 [K02148]
  105814072: ubiquinol-cytochrome c reductase subunit 6 [K00416]
  ATP6V0B (105814097): V-type proton ATPase 21 kDa proteolipid subunit [K03661]
  105814632: F-type H+-transporting ATPase subunit c [K02128]
  ATP6V0E1 (105814658): V-type proton ATPase subunit e 1 [K02153]
  NDUFB2 (105814705): NADH dehydrogenase [ubiquinone] 1 beta subcomplex subunit 2, mitochondrial [K03958]
  105815072: cytochrome c oxidase subunit 6a [K02266]
  NDUFB1 (105815301): NADH dehydrogenase [ubiquinone] 1 beta subcomplex subunit 1 [K03957]
  ATP6V1G3 (105815320): V-type proton ATPase subunit G 3 [K02152]
  ATP5MC3 (105815572): ATP synthase F(0) complex subunit C3, mitochondrial [K02128]
  105815609: cytochrome c [K08738]
  ATP5F1B (105815718): ATP synthase subunit beta, mitochondrial [K02133; EC 7.1.2.2]
  NDUFC2 (105815768): NADH dehydrogenase [ubiquinone] 1 subunit C2 [K03968]
  ATP6V1E1 (105815801): V-type proton ATPase subunit E 1 [K02150]
  105816045: ubiquinol-cytochrome c reductase subunit 8 [K00418]
  105816119: protoheme IX farnesyltransferase, mitochondrial [K02257; EC 2.5.1.141]
  105816214: cytochrome c oxidase subunit 7a [K02270]
  105816235: cytochrome c oxidase subunit 6b [K02267]
  ATP4A (105816253): potassium-transporting ATPase alpha chain 1 [K01542; EC 7.2.2.19]
  COXFA4L2 (105816542): NADH dehydrogenase [ubiquinone] 1 alpha subcomplex subunit 4-like 2 [K03948]
  ATP6V1A (105816757): V-type proton ATPase catalytic subunit A [K02145; EC 7.1.2.2]
  NDUFB11 (105816836): NADH dehydrogenase [ubiquinone] 1 beta subcomplex subunit 11, mitochondrial [K11351]
  NDUFA5 (105817103): NADH dehydrogenase [ubiquinone] 1 alpha subcomplex subunit 5 [K03949]
  105817554: F-type H+-transporting ATPase subunit gamma [K02136]
  ATP6V1G2 (105817908): V-type proton ATPase subunit G 2 isoform X1 [K02152]
  ATP5MC2 (105817968): ATP synthase F(0) complex subunit C2, mitochondrial [K02128]
  ATP6V1E2 (105817973): V-type proton ATPase subunit E 2 [K02150]
  COX7A2L (105817990): cytochrome c oxidase subunit 7a [K02270]
  NDUFA13 (105818168): NADH dehydrogenase [ubiquinone] 1 alpha subcomplex subunit 13 [K11353]
  NDUFC1 (105818751): NADH dehydrogenase [ubiquinone] 1 subunit C1, mitochondrial [K03967]
  PPA2 (105818979): inorganic pyrophosphatase 2, mitochondrial [K01507; EC 3.6.1.1]
  105819043: cytochrome c oxidase subunit 8 [K02273]
  NDUFS4 (105819128): NADH dehydrogenase [ubiquinone] iron-sulfur protein 4, mitochondrial [K03937]
  ATP5MG (105819231): ATP synthase subunit g, mitochondrial [K02140]
  NDUFB3 (105819421): NADH dehydrogenase [ubiquinone] 1 beta subcomplex subunit 3 [K03959]
  ATP6V1D (105819857): V-type proton ATPase subunit D [K02149]
  ATP6V0A1 (105820210): V-type proton ATPase 116 kDa subunit a isoform 1 [K02154]
  NDUFB6 (105820631): NADH dehydrogenase [ubiquinone] 1 beta subcomplex subunit 6 [K03962]
  ATP5PO (105820827): ATP synthase subunit O, mitochondrial [K02137]
  PPA1 (105821678): inorganic pyrophosphatase [K01507; EC 3.6.1.1]
  ATP5PB (105822085): ATP synthase F(0) complex subunit B1, mitochondrial [K02127]
  NDUFV3 (105822913): NADH dehydrogenase [ubiquinone] flavoprotein 3, mitochondrial isoform X1 [K03944]
  ATP6V0D1 (105823367): V-type proton ATPase subunit d 1 [K02146]
  NDUFB9 (105823587): NADH dehydrogenase [ubiquinone] 1 beta subcomplex subunit 9 [K03965]
  105823861: V-type H+-transporting ATPase subunit G [K02152]
  105823972: cytochrome c oxidase subunit 4 [K02263]
  NDUFA2 (105824035): NADH dehydrogenase [ubiquinone] 1 alpha subcomplex subunit 2 [K03946]
  ATP6V1H (105824057): V-type proton ATPase subunit H [K02144]
  NDUFS6 (105824114): NADH dehydrogenase [ubiquinone] iron-sulfur protein 6, mitochondrial [K03939]
  NDUFB8 (105824308): NADH dehydrogenase [ubiquinone] 1 beta subcomplex subunit 8, mitochondrial [K03964]
  COX15 (105824326): cytochrome c oxidase assembly protein COX15 homolog isoform X1 [K02259; EC 1.17.99.9]
  105824355: ubiquinol-cytochrome c reductase core subunit 1 [K00414]
  ATP6AP1 (105824521): V-type proton ATPase subunit S1 [K03662]
  ATP6V0E2 (105824615): V-type proton ATPase subunit e 2 [K02153]
  ATP5MC1 (105824734): ATP synthase F(0) complex subunit C1, mitochondrial [K02128]
  ATP5PD (105824794): ATP synthase subunit d, mitochondrial [K02138]
  ATP4B (105825135): potassium-transporting ATPase subunit beta [K01543; EC 7.2.2.19]
  ATP6V1B2 (105825211): V-type proton ATPase subunit B, brain isoform [K02147]
  NDUFA10 (105825547): NADH dehydrogenase [ubiquinone] 1 alpha subcomplex subunit 10, mitochondrial [K03954]
  ATP6V0A2 (105825687): V-type proton ATPase 116 kDa subunit a isoform 2 [K02154]
  ATP5ME (105825797): ATP synthase subunit e, mitochondrial [K02129]
  NDUFA12 (105826090): NADH dehydrogenase [ubiquinone] 1 alpha subcomplex subunit 12 [K11352]
  105826189: cytochrome c oxidase subunit 7b [K02271]
  NDUFA1 (105826272): NADH dehydrogenase [ubiquinone] 1 alpha subcomplex subunit 1 [K03945]
  NDUFA8 (105826451): NADH dehydrogenase [ubiquinone] 1 alpha subcomplex subunit 8 [K03952]
  ATP6V1F (105826755): V-type proton ATPase subunit F [K02151]
  TCIRG1 (105827412): V-type proton ATPase 116 kDa subunit a isoform 3 isoform X1 [K02154]
  105827499: cytochrome c oxidase assembly protein COX11, mitochondrial [K02258]
  105827580: cytochrome c oxidase subunit 4 [K02263]
  COX2 (6458115): cytochrome c oxidase subunit II [K02261]
  ATP8 (6458116): ATP synthase F0 subunit 8 [K02125]
  CYTB (6458122): cytochrome b [K00412]
  ATP6 (6458123): ATP synthase F0 subunit 6 [K02126]
  COX3 (6458124): cytochrome c oxidase subunit III [K02262]
  COX1 (6458125): cytochrome c oxidase subunit I [K02256; EC 7.1.1.9]

Compounds on the reference map, across all species
H2O; ATP; NAD+; NADH; Oxygen; ADP; Orthophosphate; Diphosphate; Succinate; H+; Fumarate; Triphosphate

Modules complete in this genome
  NADH:ubiquinone oxidoreductase, mitochondria (M00142)
  NADH dehydrogenase (ubiquinone) Fe-S protein/flavoprotein complex, mitochondria (M00143)
  NADH dehydrogenase (ubiquinone) 1 beta subcomplex (M00147)
  Cytochrome bc1 complex respiratory unit (M00151)
  Cytochrome bc1 complex (M00152)
  Cytochrome c oxidase (M00154)
  F-type ATPase, eukaryotes (M00158)
  V-type ATPase, eukaryotes (M00160)
